Organism: Pacificispira spongiicola. Proteins placed by automatic annotation (unreviewed entries).

Member: molybdopterin synthase (EC 2.8.1.12). Genes: HH303_14685 (A0A7Y0HFD9)
  2 [molybdopterin-synthase sulfur-carrier protein]-C-terminal-Gly-aminoethanethioate + cyclic pyranopterin phosphate + H2O = molybdopterin + 2 [molybdopterin-synthase sulfur-carrier protein]-C-terminal Gly-Gly + 2 H(+) [RHEA:26333]
Member: molybdopterin molybdotransferase (EC 2.10.1.1). Genes: HH303_05995 (A0A7Y0HG62)
  adenylyl-molybdopterin + molybdate = Mo-molybdopterin + AMP + H(+) [RHEA:35047]
Member: GTP 3',8-cyclase (EC 4.1.99.22). Genes: moaA (HH303_13450, A0A7Y0E1I0)
  GTP + AH2 + S-adenosyl-L-methionine = (8S)-3',8-cyclo-7,8-dihydroguanosine 5'-triphosphate + 5'-deoxyadenosine + L-methionine + A + H(+) [RHEA:49576]
Member: cyclic pyranopterin monophosphate synthase (EC 4.6.1.17). Genes: moaC (HH303_05990, A0A7Y0HEX9)
  (8S)-3',8-cyclo-7,8-dihydroguanosine 5'-triphosphate = cyclic pyranopterin phosphate + diphosphate [RHEA:49580]
Other members. Genes: moaB (HH303_13560, A0A7Y0HF39)

Pathway: molybdopterin biosynthesis (cofactor biosynthesis) in Pacificispira spongiicola.
